MapMan bin: Photosynthesis > photophosphorylation > photosystem II > PS-II complex > oxygen-evolving center (OEC) extrinsic components > component OEC16/PsbQ
Species: Vanilla planifolia
Database: MapMan bin assignment (PLAZA 5.0)
Identifier: 1.1.1.2.2.3
Parent bin: Photosynthesis > photophosphorylation > photosystem II > PS-II complex > oxygen-evolving center (OEC) extrinsic components

Genes assigned to this bin (2):
- HPP92_000866
- HPP92_000863
